NAD(+) biosynthesis in Talaromyces islandicus

Class: Cofactor biosynthesis. Proteins placed by automatic annotation (unreviewed entries).

Sub-pathway: NAD(+) from nicotinamide D-ribonucleotide
Step 1 of 1: nicotinamide-nucleotide adenylyltransferase (EC 2.7.7.1). Genes: PISL3812_02462 (A0A0U1LPZ6)
  beta-nicotinamide D-ribonucleotide + ATP + H(+) = diphosphate + NAD(+) [RHEA:21360]

Sub-pathway: nicotinate D-ribonucleotide from nicotinate
Step 1 of 1: nicotinate phosphoribosyltransferase (EC 6.3.4.21). Genes: PISL3812_07495 (A0A0U1M5Y0)
  5-phospho-alpha-D-ribose 1-diphosphate + nicotinate + ATP + H2O = nicotinate beta-D-ribonucleotide + ADP + phosphate + diphosphate [RHEA:36163]

Sub-pathway: quinolinate from L-kynurenine
Step 1 of 3: kynurenine 3-monooxygenase (EC 1.14.13.9). Genes: BNA4 (PISL3812_07087, A0A0U1M4Y1), BNA4 (PISL3812_07555, A0A0U1M630)
  L-kynurenine + NADPH + O2 + H(+) = 3-hydroxy-L-kynurenine + NADP(+) + H2O [RHEA:20545]
Step 2 of 3: kynureninase (EC 3.7.1.3). Genes: BNA5 (PISL3812_00497, A0A0U1LJG1), BNA5 (PISL3812_03776, A0A0U1LTP4)
  3-hydroxy-L-kynurenine + H2O = 3-hydroxyanthranilate + L-alanine + H(+) [RHEA:25143]
  L-kynurenine + H2O = anthranilate + L-alanine + H(+) [RHEA:16813]

Sub-pathway: nicotinate D-ribonucleotide from quinolinate
Step 1 of 1: nicotinate-nucleotide diphosphorylase (carboxylating) (EC 2.4.2.19). Genes: PISL3812_00640 (A0A0U1LJU4)
  nicotinate beta-D-ribonucleotide + CO2 + diphosphate = quinolinate + 5-phospho-alpha-D-ribose 1-diphosphate + 2 H(+) [RHEA:12733]

Sub-pathway: deamido-NAD(+) from nicotinate D-ribonucleotide
Step 1 of 1: nicotinate-nucleotide adenylyltransferase (EC 2.7.7.18); nicotinamide-nucleotide adenylyltransferase (EC 2.7.7.1). Genes: PISL3812_07804 (A0A0U1M590)
  nicotinate beta-D-ribonucleotide + ATP + H(+) = deamido-NAD(+) + diphosphate [RHEA:22860]
  beta-nicotinamide D-ribonucleotide + ATP + H(+) = diphosphate + NAD(+) [RHEA:21360]

Sub-pathway: NAD(+) from deamido-NAD(+) (L-Gln route)
Step 1 of 1: NAD(+) synthase (glutamine-hydrolyzing) (EC 6.3.5.1). Genes: QNS1 (PISL3812_06249, A0A0U1M0Z7)
  deamido-NAD(+) + L-glutamine + ATP + H2O = L-glutamate + AMP + diphosphate + NAD(+) + H(+) [RHEA:24384]
